One subsystem of Path2Models BMID000000141104, a genome-scale metabolic model of Sorghum bicolor: 13 reactions and 86 genes.
The model assigns no subsystems; reactions are grouped by the KEGG pathway of their KEGG reaction, so a group may be only a fragment of its pathway. Arrows are two-way because the pipeline did not curate directions.

1. 4-Coumarate:CoA ligase (AMP-forming), EC 6.2.1.12
   diphosphate(3-) + AMP + 4-coumaroyl-CoA <=> CoA + ATP + trans-4-coumarate  (intracellular)
   Genes: SORBI_01g016420 or SORBI_03g000610 or SORBI_04g005210 or SORBI_04g031010 or SORBI_10g026130
   KEGG R01616

2. trans-cinnamate,NADPH:oxygen oxidoreductase (4-hydroxylating), EC 1.14.13.11
   H2O + NADP(+) + trans-4-coumarate <=> H(+) + dioxygen + (2E)-3-phenylprop-2-enoate + NADPH  (intracellular)
   Genes: SORBI_02g010910 or SORBI_03g038160 or SORBI_04g017460
   KEGG R02253

3. L-phenylalanine ammonia-lyase (trans-cinnamate-forming), EC 4.3.1.24, 4.3.1.25, 4.3.1.5
   NH4(+) + (2E)-3-phenylprop-2-enoate <=> L-phenylalanine  (intracellular)
   Genes: SORBI_04g026510 or SORBI_06g022740 or SORBI_04g026520 or SORBI_04g026530 or SORBI_04g026540 or SORBI_04g026550 or SORBI_04g026560 or SORBI_06g022750
   KEGG R00697

4. L-Phenylalanine:2-oxoglutarate aminotransferase, EC 2.6.1.1, 2.6.1.24, 2.6.1.42, 2.6.1.5, 2.6.1.57, 2.6.1.58, 2.6.1.60, 2.6.1.7, 2.6.1.9
   2-oxoglutarate + L-phenylalanine <=> keto-phenylpyruvate + L-glutamate  (intracellular)
   Genes: SORBI_04g030300 or SORBI_02g003520 or SORBI_03g026220 or SORBI_05g021600 or SORBI_05g021610 or SORBI_08g000600 or SORBI_03g041180 or SORBI_09g021360
   KEGG R00694

5. Phenylpyruvate:oxygen oxidoreductase (hydroxylating,decarboxylating), EC 1.13.11.27
   CO(2) + (2-hydroxyphenyl)acetate <=> keto-phenylpyruvate + dioxygen  (intracellular)
   Genes: SORBI_02g008850 or SORBI_02g008990 or SORBI_04g004560
   KEGG R01372

6. Phenethylamine:oxygen oxidoreductase (deaminating), EC 1.4.3.21, 1.4.3.22, 1.4.3.4, 1.4.3.6
   H2O + dioxygen + phenylethylamine <=> NH4(+) + hydrogen peroxide + phenylacetaldehyde  (intracellular)
   Genes: SORBI_02g031550 or SORBI_06g020020
   KEGG R02613

7. L-phenylalanine:NAD+ oxidoreductase (deaminating), EC 1.4.1.20, 1.4.1.9
   H2O + NAD(+) + L-phenylalanine <=> H(+) + NADH(2-) + NH4(+) + keto-phenylpyruvate  (intracellular)
   Genes: SORBI_02g003520 or SORBI_03g026220 or SORBI_04g030300 or SORBI_05g021600 or SORBI_05g021610 or SORBI_08g000600
   KEGG R00688

8. (S)-3-hydroxyacyl-CoA:NAD+ oxidoreductase, EC 1.1.1.157, 1.1.1.35
   H(+) + NADH(2-) + 3-oxoadipyl-CoA(5-) <=> 3-hydroxyadipyl-CoA + NAD(+)  (intracellular)
   Genes: SORBI_03g037040
   KEGG R06941

9. L-Phenylalanine:oxygen oxidoreductase (deaminating), EC 1.4.3.2
   H2O + dioxygen + L-phenylalanine <=> NH4(+) + keto-phenylpyruvate + hydrogen peroxide  (intracellular)
   Genes: SORBI_02g003520 or SORBI_03g026220 or SORBI_04g030300 or SORBI_05g021600 or SORBI_05g021610 or SORBI_08g000600
   KEGG R00689

10. L-phenylalanine:pyruvate aminotransferase, EC 2.6.1.58
   pyruvate + L-phenylalanine <=> keto-phenylpyruvate + L-alanine zwitterion  (intracellular)
   Genes: SORBI_02g003520 or SORBI_03g026220 or SORBI_04g030300 or SORBI_05g021600 or SORBI_05g021610 or SORBI_08g000600
   KEGG R00692

11. L-Phenylalanine:oxygen 2-oxidoreductase (decarboxylating), EC 1.11.1.21, 1.11.1.7
   dioxygen + L-phenylalanine <=> CO(2) + 2-phenylacetamide  (intracellular)
   Genes: SORBI_01g007230 or SORBI_01g007240 or SORBI_01g016620 or SORBI_01g020830 or SORBI_01g027330 or SORBI_01g028610 or SORBI_01g028640 or SORBI_01g030530 or SORBI_01g034420 or SORBI_01g041760 or SORBI_01g041770 or SORBI_01g041790 or SORBI_01g046800 or SORBI_01g049140 or SORBI_02g000470 or SORBI_02g001140 or SORBI_02g027330 or SORBI_02g029340 or SORBI_02g033790 or SORBI_02g040650 or SORBI_02g042840 or SORBI_02g042870 or SORBI_03g004380 or SORBI_03g010230 or SORBI_03g010240 or SORBI_03g010250 or SORBI_03g010740 or SORBI_03g024460 or SORBI_03g030630 or SORBI_03g046760 or SORBI_03g046810 or SORBI_04g028340 or SORBI_04g038610 or SORBI_05g001000 or SORBI_05g001010 or SORBI_05g001030 or SORBI_05g009400 or SORBI_06g016610 or SORBI_06g021550 or SORBI_06g029370 or SORBI_06g031300 or SORBI_07g001280 or SORBI_07g010450 or SORBI_07g026130 or SORBI_08g000990 or SORBI_08g005520 or SORBI_08g016840 or SORBI_09g007950 or SORBI_09g018150 or SORBI_09g024580 or SORBI_10g010040 or SORBI_10g027490 or SORBI_10g028500 or SORBI_2674s002010
   KEGG R00698

12. S-Adenosyl-L-methionine:caffeoyl-CoA 3-O-methyltransferase, EC 2.1.1.104
   H(+) + S-adenosyl-L-homocysteine + feruloyl-CoA <=> S-adenosyl-L-methionine + caffeoyl-CoA  (intracellular)
   Genes: SORBI_10g004540
   KEGG R01942

13. p-coumaroyl-CoA:caffeoyl-CoA 3-hydroxylase, EC 1.14.13.-
   4-coumaroyl-CoA <=> caffeoyl-CoA  (intracellular)
   Genes: SORBI_09g024210
   KEGG R07436

Genes: SORBI_01g016420, SORBI_03g000610, SORBI_04g005210, SORBI_04g031010, SORBI_10g026130, SORBI_04g026510, SORBI_06g022740, SORBI_04g026520, SORBI_04g026530, SORBI_04g026540, SORBI_04g026550, SORBI_04g026560, SORBI_06g022750, SORBI_02g031550, SORBI_06g020020, SORBI_02g008850, SORBI_02g008990, SORBI_04g004560, SORBI_04g030300, SORBI_02g003520, SORBI_03g026220, SORBI_05g021600, SORBI_05g021610, SORBI_08g000600, SORBI_03g041180, SORBI_09g021360, SORBI_01g007230, SORBI_01g007240, SORBI_01g016620, SORBI_01g020830, SORBI_01g027330, SORBI_01g028610, SORBI_01g028640, SORBI_01g030530, SORBI_01g034420, SORBI_01g041760, SORBI_01g041770, SORBI_01g041790, SORBI_01g046800, SORBI_01g049140, SORBI_02g000470, SORBI_02g001140, SORBI_02g027330, SORBI_02g029340, SORBI_02g033790, SORBI_02g040650, SORBI_02g042840, SORBI_02g042870, SORBI_03g004380, SORBI_03g010230, SORBI_03g010240, SORBI_03g010250, SORBI_03g010740, SORBI_03g024460, SORBI_03g030630, SORBI_03g046760, SORBI_03g046810, SORBI_04g028340, SORBI_04g038610, SORBI_05g001000, SORBI_05g001010, SORBI_05g001030, SORBI_05g009400, SORBI_06g016610, SORBI_06g021550, SORBI_06g029370, SORBI_06g031300, SORBI_07g001280, SORBI_07g010450, SORBI_07g026130, SORBI_08g000990, SORBI_08g005520, SORBI_08g016840, SORBI_09g007950, SORBI_09g018150, SORBI_09g024580, SORBI_10g010040, SORBI_10g027490, SORBI_10g028500, SORBI_2674s002010, SORBI_02g010910, SORBI_03g038160, SORBI_04g017460, SORBI_10g004540, SORBI_03g037040, SORBI_09g024210

Subsystem: Phenylalanine metabolism